L-serine biosynthesis in Atlantibacter hermannii NBRC 105704

Class: Amino-acid biosynthesis. Proteins placed by automatic annotation (unreviewed entries).

Sub-pathway: L-serine from 3-phospho-D-glycerate
Step 1 of 3: phosphoglycerate dehydrogenase (EC 1.1.1.95); 2-oxoglutarate reductase (EC 1.1.1.399). Genes: serA (EH105704_02_03890, H5V052)
  (2R)-3-phosphoglycerate + NAD(+) = 3-phosphooxypyruvate + NADH + H(+) [RHEA:12641]
  (R)-2-hydroxyglutarate + NAD(+) = 2-oxoglutarate + NADH + H(+) [RHEA:49612]
Step 2 of 3: phosphoserine transaminase (EC 2.6.1.52). Genes: serC (EH105704_01_04740, H5UX33)
  O-phospho-L-serine + 2-oxoglutarate = 3-phosphooxypyruvate + L-glutamate [RHEA:14329]
  4-(phosphooxy)-L-threonine + 2-oxoglutarate = (R)-3-hydroxy-2-oxo-4-phosphooxybutanoate + L-glutamate [RHEA:16573]
Step 3 of 3: phosphoserine phosphatase (EC 3.1.3.3). Genes: serB (EH105704_20_00550, H5V737)
  O-phospho-L-serine + H2O = L-serine + phosphate [RHEA:21208]
  O-phospho-D-serine + H2O = D-serine + phosphate [RHEA:24873]
